Adenosylcobalamin biosynthesis in Microlunatus soli

Class: Cofactor biosynthesis. Proteins placed by automatic annotation (unreviewed entries).

Sub-pathway: cob(II)yrinate a,c-diamide from precorrin-2 (aerobic route)
Step 9 of 10: hydrogenobyrinic acid a,c-diamide synthase (glutamine-hydrolyzing) (EC 6.3.5.9). Genes: cobB (SAMN04489812_5212, A0A1H1ZGT1)
  hydrogenobyrinate + 2 L-glutamine + 2 ATP + 2 H2O = hydrogenobyrinate a,c-diamide + 2 L-glutamate + 2 ADP + 2 phosphate + 2 H(+) [RHEA:12544]

Sub-pathway: adenosylcobalamin from cob(II)yrinate a,c-diamide
Step 2 of 7: corrinoid adenosyltransferase (EC 2.5.1.17). Genes: SAMN04489812_5492 (A0A1H1ZW22)
  2 cob(II)yrinate a,c diamide + reduced [electron-transfer flavoprotein] + 2 ATP = 2 adenosylcob(III)yrinate a,c-diamide + 2 triphosphate + oxidized [electron-transfer flavoprotein] + 3 H(+) [RHEA:11528]
  2 cob(II)alamin + reduced [electron-transfer flavoprotein] + 2 ATP = 2 adenosylcob(III)alamin + 2 triphosphate + oxidized [electron-transfer flavoprotein] + 3 H(+) [RHEA:28671]
Step 5 of 7: adenosylcobinamide-phosphate guanylyltransferase (EC 2.7.7.62); adenosylcobinamide kinase (EC 2.7.1.156). Genes: SAMN04489812_5215 (A0A1H1ZH20)
  adenosylcob(III)inamide phosphate + GTP + H(+) = adenosylcob(III)inamide-GDP + diphosphate [RHEA:22712]
  adenosylcob(III)inamide + GTP = adenosylcob(III)inamide phosphate + GDP + H(+) [RHEA:15765]
  adenosylcob(III)inamide + ATP = adenosylcob(III)inamide phosphate + ADP + H(+) [RHEA:15769]
Step 7 of 7: adenosylcobinamide-GDP ribazoletransferase (EC 2.7.8.26). Genes: cobS (SAMN04489812_5214, A0A1H1ZGQ2)
  alpha-ribazole 5'-phosphate + adenosylcob(III)inamide-GDP = adenosylcob(III)alamin 5'-phosphate + GMP + H(+) [RHEA:23560]
  alpha-ribazole + adenosylcob(III)inamide-GDP = adenosylcob(III)alamin + GMP + H(+) [RHEA:16049]

Not placed at a step:
Other members. Genes: SAMN04489812_5207 (A0A1H1ZG76), SAMN04489812_5208 (A0A1H1ZGA1), SAMN04489812_5206 (A0A1H1ZGD1), cobQ (SAMN04489812_5200, A0A1H1ZGF8), cobD (SAMN04489812_5216, A0A1H1ZGZ1), SAMN04489812_5217 (A0A1H1ZHE3), SAMN04489812_5209 (A0A1H1ZI00)
